One subsystem of Gut microbiome atlas model msp_1435, a genome-scale metabolic model of unclassified Clostridiales 2 (metagenomic species pangenome msp_1435): 11 reactions.
The model file names no subsystems; reactions are grouped by the subsystem or pathway that their identifiers have in BiGG, VMH, KEGG or MetaCyc, so a group may be only a fragment of its pathway.

1. Hexosaminidase, EC 3.2.1.52
   H2O + Chitobiose -> 2 N-Acetyl-D-glucosamine  (cytosol)

2. D-Glucosamine 1-phosphate 1,6-phosphomutase, EC 5.4.2.10, 5.4.2.2
   D-Glucosamine1-phosphate <-> D-Glucosamine phosphate  (cytosol)

3. D-Glucosamine-6-phosphate ketol-isomerase(deaminating), EC 3.5.99.6
   H2O + D-Glucosamine phosphate <-> NH3 + D-fructose-6-phosphate  (cytosol)

4. Acetyl-CoA:D-glucosamine-1-phosphate N-acetyltransferase, EC 2.3.1.157, 2.3.1.4
   Acetyl-CoA + D-Glucosamine1-phosphate -> CoA + H+ + N-Acetyl-D-glucosamine1-phosphate  (cytosol)

5. UTP:N-acetyl-alpha-D-glucosamine-1-phosphate uridylyltransferase, EC 2.7.7.23
   UTP + N-Acetyl-D-glucosamine1-phosphate <-> PPi + UDP-N-acetylglucosamine  (cytosol)

6. UDP-N-acetyl-D-glucosamine 2-epimerase, EC 5.1.3.14
   UDP-N-acetylglucosamine <-> UDP-N-acetyl-D-mannosamine  (cytosol)

7. rxn01953, EC 3.1.4.-, 5.1.3.14
   H2O + UDP-N-acetyl-D-mannosamine -> UDP + N-Acetyl-D-mannosamine  (cytosol)

8. Phosphoenolpyruvate:UDP-N-acetyl-D-glucosamine, EC 2.5.1.7
   UDP-N-acetylglucosamine + Phosphoenolpyruvate <-> Phosphate + H+ + UDP-N-acetylglucosamine enolpyruvate  (cytosol)

9. UDP-N-acetylmuramate:NADP+ oxidoreductase, EC 1.1.1.158
   NADH + H+ + UDP-N-acetylglucosamine enolpyruvate -> NAD + UDP-MurNAc  (cytosol)

10. UDP-N-acetylmuramate:NADP+ oxidoreductase, EC 1.1.1.158
   NADPH + H+ + UDP-N-acetylglucosamine enolpyruvate -> NADP + UDP-MurNAc  (cytosol)

11. N-acetylmuramate 6-phosphate hydrolase, EC 4.2.1.126
   H2O + MurNAc 6-phosphate -> D-Lactate + N-Acetyl-D-glucosamine 6-phosphate  (cytosol)

Subsystem: Amino sugar and nucleotide sugar metabolism